S-adenosylmethioninamine biosynthesis in Leishmania martiniquensis

Class: Amine and polyamine biosynthesis. Proteins placed by automatic annotation (unreviewed entries).

Sub-pathway: S-adenosylmethioninamine from S-adenosyl-L-methionine
Step 1 of 1: adenosylmethionine decarboxylase (EC 4.1.1.50). Genes: LSCM1_03934 (A0A836GZH9)
  S-adenosyl-L-methionine + H(+) = S-adenosyl 3-(methylsulfanyl)propylamine + CO2 [RHEA:15981]

Not placed at a step:
Other members. Genes: LSCM1_03936 (A0A836KDQ8)
